Purine nucleoside salvage in Thermoflavimicrobium daqui

Class: Purine metabolism. Proteins placed by automatic annotation (unreviewed entries).

Member: purine-nucleoside phosphorylase (EC 2.4.2.1). Genes: DL897_00230 (A0A364K895), DL897_00225 (A0A364K8J1)
  a purine 2'-deoxy-D-ribonucleoside + phosphate = a purine nucleobase + 2-deoxy-alpha-D-ribose 1-phosphate [RHEA:36431]
